A KEGG organism pathway
Organism: Camelus ferus (Wild Bactrian camel) (Eukaryotes > Animals > Mammals > Artiodactyla)
Genes are placed on KEGG's reference pathway by orthology. The organism may not use every step.

Interactions and regulation (reference wiring, genes placed by orthology)
- VAMP2 binds STX4.
- AVP activates AVPR2.
- AVPR2 activates 102509921 [GNAS]/102513869 [GNAS].
- 102509921 [GNAS]/102513869 [GNAS] activates ADCY6/ADCY3/ADCY9.
- ADCY6/ADCY3/ADCY9 activates 3',5'-Cyclic AMP.
- 3',5'-Cyclic AMP activates PRKACB/PRKACA.
- PRKACB/PRKACA activates ARHGDIG group (ARHGDIG, ARHGDIB, ARHGDIA, 102507722 [ARHGDI]) and CREB1 group (CREB1, CREB3L2, CREB3, CREB3L3, CREB3L4, CREB3L1, CREB5).
- PRKACB/PRKACA activates 102505761 [AQP2] by phosphorylation.
- CREB1 group induces expression of 102505761 [AQP2].

Genes
- VAMP2 (102504458): vesicle-associated membrane protein 2 isoform X1 [K13504]
- DYNC2LI1 (102504780): cytoplasmic dynein 2 light intermediate chain 1 isoform X2 [K10417]
- ADCY9 (102505261): LOW QUALITY PROTEIN: adenylate cyclase type 9 [K08049; EC 4.6.1.1]
- RAB5B (102505264): ras-related protein Rab-5B isoform X1 [K07888]
- 102505761: aquaporin-2 [K09865]
- DCTN1 (102505844): dynactin subunit 1 isoform X1 [K04648]
- AQP4 (102506157): aquaporin-4 [K09866]
- PRKACB (102506255): cAMP-dependent protein kinase catalytic subunit beta isoform X1 [K04345; EC 2.7.11.11]
- 102507722: LOW QUALITY PROTEIN: rho GDP-dissociation inhibitor 1-like [K12462]
- CREB1 (102508765): cyclic AMP-responsive element-binding protein 1 isoform X1 [K05870]
- DYNLL2 (102508853): dynein light chain 2, cytoplasmic [K10418]
- PRKACA (102508985): cAMP-dependent protein kinase catalytic subunit alpha [K04345; EC 2.7.11.11]
- AVPR2 (102509646): vasopressin V2 receptor isoform X1 [K04228]
- ARHGDIG (102509661): rho GDP-dissociation inhibitor 3 [K12462]
- STX4 (102509743): syntaxin-4 isoform X1 [K13502]
- 102509921: neuroendocrine secretory protein 55 [K04632]
- CREB3L2 (102510171): cyclic AMP-responsive element-binding protein 3-like protein 2 [K09048]
- DCTN4 (102510178): dynactin subunit 4 [K10426]
- RAB5C (102510298): ras-related protein Rab-5C [K07889]
- CREB3 (102510394): LOW QUALITY PROTEIN: cyclic AMP-responsive element-binding protein 3 [K09048]
- CREB3L3 (102511454): cyclic AMP-responsive element-binding protein 3-like protein 3 isoform X1 [K09048]
- DYNC1LI2 (102512192): cytoplasmic dynein 1 light intermediate chain 2 [K10416]
- RAB11B (102512209): ras-related protein Rab-11B [K07905]
- DCTN5 (102512500): dynactin subunit 5 [K10427]
- ADCY3 (102512950): adenylate cyclase type 3 isoform X1 [K08043; EC 4.6.1.1]
- 102513869: guanine nucleotide-binding protein G(s) subunit alpha isoform X1 [K04632]
- CREB5 (102514154): cyclic AMP-responsive element-binding protein 5 isoform X2 [K09047]
- NSF (102514292): vesicle-fusing ATPase [K06027; EC 3.6.4.6]
- ARHGDIB (102514605): rho GDP-dissociation inhibitor 2 [K12462]
- RAB11A (102515084): ras-related protein Rab-11A [K07904]
- RAB5A (102515139): ras-related protein Rab-5A [K07887]
- DYNC2H1 (102515854): LOW QUALITY PROTEIN: cytoplasmic dynein 2 heavy chain 1 [K10414]
- CREB3L4 (102516586): cyclic AMP-responsive element-binding protein 3-like protein 4 isoform X2 [K09048]
- DYNLL1 (102516593): dynein light chain 1, cytoplasmic [K10418]
- CREB3L1 (102516625): cyclic AMP-responsive element-binding protein 3-like protein 1 [K09048]
- DYNC1I1 (102518003): cytoplasmic dynein 1 intermediate chain 1 isoform X1 [K10415]
- DCTN2 (102518272): dynactin subunit 2 isoform X1 [K10424]
- DYNC1LI1 (102518349): cytoplasmic dynein 1 light intermediate chain 1 [K10416]
- AQP3 (102518754): aquaporin-3 [K09876]
- DCTN6 (102519298): dynactin subunit 6 [K10428]
- ADCY6 (102519611): adenylate cyclase type 6 isoform X1 [K08046; EC 4.6.1.1]
- DYNC1H1 (102519680): cytoplasmic dynein 1 heavy chain 1 [K10413]
- DYNC1I2 (102520357): cytoplasmic dynein 1 intermediate chain 2 isoform X6 [K10415]
- ARHGDIA (102524331): rho GDP-dissociation inhibitor 1 [K12462]
- AVP (116657970): vasopressin-neurophysin 2-copeptin [K05242]

Compounds on the reference map, across all species
H2O; 3',5'-Cyclic AMP

Name of this pathway: Vasopressin-regulated water reabsorption - Camelus ferus (Wild Bactrian camel)
KEGG pathway cfr04962
Class: Organismal Systems > Excretory system

In the kidney, the antidiuretic hormone vasopressin (AVP) is a critical regulator of water homeostasis by controlling the water movement from lumen to the interstitium for water reabsorption and adjusting the urinary water excretion. In normal physiology, AVP is secreted into the circulation by the posterior pituitary gland, in response to an increase in serum osmolality or a decrease in effective circulating volume. When reaching the kidney, AVP binds to V2 receptors on the basolateral surface of the collecting duct epithelium, triggering a G-protein-linked signaling cascade, which leads to water channel aquaporin-2 (AQP2) vesicle insertion into the apical plasma membrane. This results in higher water permeability in the collecting duct and, driven by an osmotic gradient, pro-urinary water then passes the membrane through AQP2 and leaves the cell on the basolateral side via AQP3 and AQP4 water channels, which are constitutively expressed on the basolateral side of these cells. When isotonicity is restored, reduced blood AVP levels results in AQP2 internalization, leaving the apical membrane watertight again.

Related pathways
- Endocytosis; Tight junction
